Organism: Oryza sativa ssp. japonica
Source: MapMan bin assignment (PLAZA 5.0)

Genes assigned to this bin (4):
LOC4331625, LOC9269222, LOC4331177, LOC4346430

MapMan bin: Protein modification > phosphorylation > TKL protein kinase superfamily > receptor-like protein kinase (RLCK-IV)
Identifier: 18.4.1.34
Parent bin: Protein modification > phosphorylation > TKL protein kinase superfamily
